L-arginine biosynthesis in Steroidobacter denitrificans

Class: Amino-acid biosynthesis. Proteins placed by automatic annotation (unreviewed entries).

Sub-pathway: N(2)-acetyl-L-ornithine from L-glutamate
Step 2 of 4: acetylglutamate kinase (EC 2.7.2.8). Genes: argB (ACG33_14160, A0A127FE85)
  N-acetyl-L-glutamate + ATP = N-acetyl-L-glutamyl 5-phosphate + ADP [RHEA:14629]
Step 3 of 4: N-acetyl-gamma-glutamyl-phosphate reductase (EC 1.2.1.38). Genes: argC (ACG33_14145, A0A127FCT2)
  N-acetyl-L-glutamate 5-semialdehyde + phosphate + NADP(+) = N-acetyl-L-glutamyl 5-phosphate + NADPH + H(+) [RHEA:21588]

Sub-pathway: carbamoyl phosphate from bicarbonate
Step 1 of 1: carbamoyl-phosphate synthase (glutamine-hydrolyzing) (EC 6.3.5.5). Genes: carA (ACG33_06820, A0A127FB40)
  hydrogencarbonate + L-glutamine + 2 ATP + H2O = carbamoyl phosphate + L-glutamate + 2 ADP + phosphate + 2 H(+) [RHEA:18633]
  L-glutamine + H2O = L-glutamate + NH4(+) [RHEA:15889]
Step 1 of 1: carbamoyl-phosphate synthase (glutamine-hydrolyzing) (EC 6.3.5.5); carbamoyl-phosphate synthase (ammonia) (EC 6.3.4.16). Genes: carB (ACG33_06825, A0A127F8Q4)
  hydrogencarbonate + L-glutamine + 2 ATP + H2O = carbamoyl phosphate + L-glutamate + 2 ADP + phosphate + 2 H(+) [RHEA:18633]
  hydrogencarbonate + NH4(+) + 2 ATP = carbamoyl phosphate + 2 ADP + phosphate + 2 H(+) [RHEA:18029]

Sub-pathway: L-arginine from L-ornithine and carbamoyl phosphate
Step 3 of 3: argininosuccinate lyase (EC 4.3.2.1). Genes: ACG33_14165 (A0A127FEC7)
  2-(N(omega)-L-arginino)succinate = fumarate + L-arginine [RHEA:24020]

Not placed at a step:
Other members. Genes: argR (ACG33_14130, A0A127FCS8), ACG33_14135 (A0A127FEC0)
